Pathway: Steroid degradation - Austwickia sp. Fred_18-Q3-R57-64_BATAC.85v2
KEGG pathway aus00984
Organism: Austwickia sp. Fred_18-Q3-R57-64_BATAC.85v2 (Prokaryotes > Bacteria > Actinomycetota > Austwickia)
Derived from the reference map by orthology, which does not show that the pathway is active here.
Class: Metabolism > Xenobiotics biodegradation and metabolism

[Reactions]
  Cholesterol => Cholest-4-en-3-one. Cholesterol + Oxygen <=> Cholest-4-en-3-one + Hydrogen peroxide (R01459, EC 1.1.3.6). Catalysed by cholesterol oxidase: IPK37_05445.
  3-[(3aS,4S,5R,7aS)-5-Hydroxy-7a-methyl-1-oxooctahydro-1H-inden-4-yl]-3-oxopropanoyl-CoA => Acetyl-CoA + (3aS,4S,5R,7aS)-5-Hydroxy-7a-methyl-1-oxooctahydro-1H-indene-4-carboxyl-CoA. 3-[(3aS,4S,5R,7aS)-5-Hydroxy-7a-methyl-1-oxooctahydro-1H-inden-4-yl]-3-oxopropanoyl-CoA + CoA <=> (3aS,4S,5R,7aS)-5-Hydroxy-7a-methyl-1-oxooctahydro-1H-indene-4-carboxyl-CoA + Acetyl-CoA (R13479, EC 2.3.1.16). Catalysed by acetyl-CoA acyltransferase: IPK37_08070, IPK37_18635.
  9-Carboxy-6-methyl-3,7-dioxononanoyl-CoA => Acetyl-CoA + 7-Carboxy-4-methyl-5-oxoheptanoyl-CoA. 9-Carboxy-6-methyl-3,7-dioxononanoyl-CoA + CoA <=> 7-Carboxy-4-methyl-5-oxoheptanoyl-CoA + Acetyl-CoA (R13483, EC 2.3.1.16). Catalysed by acetyl-CoA acyltransferase: IPK37_08070, IPK37_18635.
  (25R)-3-Oxocholest-4-en-26-oyl-CoA <=> (25S)-3-Oxocholest-4-en-26-oyl-CoA (R13462, EC 5.1.99.4). Catalysed by alpha-methylacyl-CoA racemase: IPK37_05135.
  3,24-Dioxocholest-4-en-26-oyl-CoA => Propanoyl-CoA + 3-Oxochol-4-en-24-oyl-CoA. 3,24-Dioxocholest-4-en-26-oyl-CoA + CoA <=> 3-Oxochol-4-en-24-oyl-CoA + Propanoyl-CoA (R13467, EC 2.3.1.16). Catalysed by acetyl-CoA acyltransferase: IPK37_08070, IPK37_18635.
  3,22-Dioxochol-4-en-24-oyl-CoA => Acetyl-CoA + 3-Oxopregnene-20-carboxyl-CoA. 3,22-Dioxochol-4-en-24-oyl-CoA + CoA <=> 3-Oxopregnene-20-carboxyl-CoA + Acetyl-CoA (R13471, EC 2.3.1.16). Catalysed by acetyl-CoA acyltransferase: IPK37_08070, IPK37_18635.
